Tetrahydrofolate interconversion in Oceanites oceanicus

Class: One-carbon metabolism. Proteins placed by automatic annotation (unreviewed entries).

Member: glycine hydroxymethyltransferase (EC 2.1.2.1). Genes: Shmt1 (OCEOCE_R10937, A0A7K8U1P9)
  (6R)-5,10-methylene-5,6,7,8-tetrahydrofolate + glycine + H2O = (6S)-5,6,7,8-tetrahydrofolate + L-serine [RHEA:15481]
Member: methylenetetrahydrofolate reductase (NADPH) (EC 1.5.1.53); methylenetetrahydrofolate reductase [NAD(P)H] (EC 1.5.1.20). Genes: Mthfr (OCEOCE_R10870, A0A7K8UBD8)
  (6S)-5-methyl-5,6,7,8-tetrahydrofolate + NADP(+) = (6R)-5,10-methylene-5,6,7,8-tetrahydrofolate + NADPH + H(+) [RHEA:19817]
Member: methenyltetrahydrofolate cyclohydrolase (EC 3.5.4.9); formate--tetrahydrofolate ligase (EC 6.3.4.3). Genes: Mthfd1 (OCEOCE_R14276, A0A7K8TXY5)
  (6R)-5,10-methenyltetrahydrofolate + H2O = (6R)-10-formyltetrahydrofolate + H(+) [RHEA:23700]
  (6S)-5,6,7,8-tetrahydrofolate + formate + ATP = (6R)-10-formyltetrahydrofolate + ADP + phosphate [RHEA:20221]
Other members. Genes: Shmt2 (OCEOCE_R07972, A0A7K8U9P2)
